Reactions with no subsystem in unclassified Muribaculaceae (metagenomic species pangenome msp_0511) (part 3 of 3)
Subsystem of Gut microbiome atlas model msp_0511, a genome-scale metabolic model of unclassified Muribaculaceae (metagenomic species pangenome msp_0511). It holds 475 reactions.

- H2O + GM2 -> Neu5Ac + GA2 in the cytosol. rxn06752 (EC 3.2.1.18), no gene assigned.
- H2O + Cyanoglycoside -> D-Glucose + Cyanohydrin in the cytosol. Cyanoglycoside glucohydrolase (EC 3.2.1.21), no gene assigned.
- cis-3-Chloro-2-propene-1-ol -> 2 H+ + cis-3-Chloroallyl aldehyde in the cytosol. rxn06889 (EC 1.1.1.1), no gene assigned.
- H2O + Formyl-L-methionyl peptide <-> Formate + H+ + Methionyl peptide in the cytosol. Formyl-L-methionyl peptide amidohydrolase (EC 3.5.1.88), no gene assigned.
- 2 H+ + O2- + Reduced rubredoxin <-> H2O2 + Oxidized rubredoxin in the cytosol. rubredoxin:superoxide oxidoreductase (EC 1.15.1.2), no gene assigned.
- H2O + Amide -> NH3 + Carboxylic acid in the cytosol. rxn07056 (EC 3.5.1.1, 3.5.1.2, 3.5.1.3, 3.5.1.4, 3.5.1.5, 3.5.1.6, 3.5.1.12, 3.5.1.19, 3.5.1.20, 3.5.1.29, 3.5.1.30, 3.5.1.35, 3.5.1.38, 3.5.1.42, 3.5.1.43, 3.5.1.44), no gene assigned.
- NH3 + Amide -> H2O + H+ + Amidines in the cytosol. rxn07059 (EC 3.5.3.5, 3.5.3.6, 3.5.3.9, 3.5.3.12, 3.5.3.13), no gene assigned.
- NADH + H+ + Chinone -> NAD + Quinol in the cytosol. NADH:quinone oxidoreductase (EC 1.6.5.2), no gene assigned.
- [enzyme]-lysine + Dehydrospermidine <-> 1,3-Propanediamine + N-(4-Aminobutylidene)-[enzyme]-lysine in the cytosol. rxn07310 (EC 2.5.1.46), no gene assigned.
- Spermidine + [enzyme]-lysine <-> H+ + 1,3-Propanediamine + [eIF5A-precursor]-deoxyhypusine in the cytosol. Spermidine:eIF5A-lysine 4-aminobutyltransferase (EC 2.5.1.46), no gene assigned.
- 4-Aminobutanal + 1,3-Propanediamine + FADH2 -> H2O + FAD + Spermidine in the cytosol. Spermidine dehydrogenase, no gene assigned.
- NADH + H+ + N-(4-Aminobutylidene)-[enzyme]-lysine -> NAD + [eIF5A-precursor]-deoxyhypusine in the cytosol. rxn07309 (EC 2.5.1.46), no gene assigned.
- 2 GTP <-> 2 PPi + cdiGMP in the cytosol. rxn07846 (EC 4.6.1.-), no gene assigned.
- NADPH + H+ + 3-oxo-cis-dodec-5-enoyl-[acyl-carrier protein] -> NADP + (R)-3-hydroxy-cis-dodec-5-enoyl-[acyl-carrier protein] in the cytosol. 3-oxoacyl-[acyl-carrier-protein] reductase (n-C12:1) (EC 1.1.1.100), no gene assigned.
- NADPH + H+ + 3-oxo-cis-myristol-7-eoyl-[acyl-carrier protein] -> NADP + (R)-3-hydroxy-cis-myristol-7-eoyl-[acyl-carrier protein] in the cytosol. 3-oxoacyl-[acyl-carrier-protein] reductase (n-C14:1) (EC 1.1.1.100), no gene assigned.
- NADPH + H+ + 3-oxo-cis-palm-9-eoyl-[acyl-carrier protein] -> NADP + (R)-3-hydroxy-cis-palm-9-eoyl-[acyl-carrier protein] in the cytosol. 3-oxoacyl-[acyl-carrier-protein] reductase (n-C16:1) (EC 1.1.1.100), no gene assigned.
- NADPH + H+ + 3-Oxooctadecanoyl-[acyl-carrier protein] -> NADP + R-3-Hydroxyoctadecanoyl-acyl-carrierprotein- in the cytosol. 3-oxoacyl-[acyl-carrier-protein] reductase (n-C18:0) (EC 1.1.1.100), no gene assigned.
- NADPH + H+ + 3-oxo-cis-vacc-11-enoyl-[acyl-carrier protein] -> NADP + (R)-3-hydroxy-cis-vacc-11-enoyl-[acyl-carrier protein] in the cytosol. 3-oxoacyl-[acyl-carrier-protein] reductase (n-C18:1) (EC 1.1.1.100), no gene assigned.
- NADPH + H+ + Acetoacetyl-ACP -> NADP + (R)-3-Hydroxyacyl-[acyl-carrier protein] in the cytosol. 3-oxoacyl-[acyl-carrier-protein] reductase (n-C4:0) (EC 1.1.1.100), no gene assigned.
- S-Adenosyl-L-methionine + S + Dethiobiotin -> L-Methionine + H+ + BIOT + 5'-Deoxyadenosine in the cytosol. Biotin synthase (EC 2.8.1.6), no gene assigned.
- ATP + 1,2-Diacyl-sn-glycerol didodecanoyl -> ADP + 1,2-didodecanoyl-sn-glycerol 3-phosphate in the cytosol. diacylglycerol kinase (n-C12:0) (EC 2.7.1.107), no gene assigned.
- ATP + 1,2-Diacyl-sn-glycerol ditetradecanoyl -> ADP + 1,2-ditetradecanoyl-sn-glycerol 3-phosphate in the cytosol. diacylglycerol kinase (n-C14:0) (EC 2.7.1.107), no gene assigned.
- ATP + 1,2-Diacyl-sn-glycerol ditetradec-7-enoyl -> ADP + 1,2-ditetradec-7-enoyl-sn-glycerol 3-phosphate in the cytosol. diacylglycerol kinase (n-C14:1) (EC 2.7.1.107), no gene assigned.
- ATP + 1,2-Diacyl-sn-glycerol dihexadecanoyl -> ADP + 1,2-dihexadecanoyl-sn-glycerol 3-phosphate in the cytosol. diacylglycerol kinase (n-C16:0) (EC 2.7.1.107), no gene assigned.
- ATP + 1,2-Diacyl-sn-glycerol dihexadec-9-enoyl -> ADP + 1,2-dihexadec-9-enoyl-sn-glycerol 3-phosphate in the cytosol. diacylglycerol kinase (n-C16:1) (EC 2.7.1.107), no gene assigned.
- ATP + 1,2-Diacyl-sn-glycerol dioctadecanoyl -> ADP + 1,2-dioctadecanoyl-sn-glycerol 3-phosphate in the cytosol. diacylglycerol kinase (n-C18:0) (EC 2.7.1.107), no gene assigned.
- ATP + 1,2-Diacyl-sn-glycerol dioctadec-11-enoyl -> ADP + 1,2-dioctadec-11-enoyl-sn-glycerol 3-phosphate in the cytosol. diacylglycerol kinase (n-C18:1) (EC 2.7.1.107), no gene assigned.
- NADH + H+ + trans-3-cis-5-dodecenoyl-[acyl-carrier protein] -> NAD + cis-dodec-5-enoyl-[acyl-carrier protein] in the cytosol. enoyl-[acyl-carrier-protein] reductase (NADH) (n-C12:1) (EC 1.3.1.9), no gene assigned.
- NADH + H+ + trans-3-cis-7-myristoleoyl-[acyl-carrier protein] -> NAD + Tetradecenoyl-ACP in the cytosol. enoyl-[acyl-carrier-protein] reductase (NADH) (n-C14:1) (EC 1.3.1.9), no gene assigned.
- H2O + Tetradecenoyl-ACP -> H+ + ACP + tetradecenoate in the cytosol. fatty-acyl-ACP hydrolase (EC 3.1.2.14), no gene assigned.
- NADH + H+ + trans-3-cis-9-palmitoleoyl-[acyl-carrier protein] -> NAD + Hexadecenoyl-ACP in the cytosol. enoyl-[acyl-carrier-protein] reductase (NADH) (n-C16:1) (EC 1.3.1.9), no gene assigned.
- H2O + Hexadecenoyl-ACP -> H+ + ACP + hexadecenoate in the cytosol. fatty-acyl-ACP hydrolase (EC 3.1.2.14), no gene assigned.
- NADH + H+ + trans-octadec-2-enoyl-[acyl-carrier protein] -> NAD + Octadecanoyl-ACP in the cytosol. enoyl-[acyl-carrier-protein] reductase (NADH) (n-C18:0) (EC 1.3.1.9), no gene assigned.
- NADH + H+ + trans-3-cis-11-vacceoyl-[acyl-carrier protein] -> NAD + Octadecenoyl-ACP in the cytosol. enoyl-[acyl-carrier-protein] reductase (NADH) (n-C18:1) (EC 1.3.1.9), no gene assigned.
- H2O + Octadecenoyl-ACP -> H+ + ACP + octadecenoate in the cytosol. fatty-acyl-ACP hydrolase (EC 3.1.2.14), no gene assigned.
- ATP + CoA + H+ + Decanoate -> PPi + AMP + Decanoyl-CoA in the cytosol. fatty-acid-CoA ligase (decanoate transport via vectoral Co-A coupling) (EC 6.2.1.3), no gene assigned.
- ATP + CoA + H+ + Hexanoate -> PPi + AMP + Hexanoyl-CoA in the cytosol. fatty-acid-CoA ligase (hexanoate transport via vectoral Co-A coupling) (EC 6.2.1.3), no gene assigned.
- ATP + CoA + H+ + octanoate -> PPi + AMP + Octanoyl-CoA in the cytosol. fatty-acid-CoA ligase (octanoate transport via vectoral Co-A coupling) (EC 6.2.1.3), no gene assigned.
- H2O + Glycerophosphoserine -> L-Serine + Glycerol-3-phosphate in the cytosol. Glycerophosphodiester phosphodiesterase (Glycerophosphoserine) (EC 3.1.4.46), no gene assigned.
- ATP + L-Lysine + H+ + tRNA(Lys) -> PPi + AMP + L-Lysine-tRNA (Lys) in the cytosol. Lysyl-tRNA synthetase (EC 6.1.1.6), no gene assigned.
- H2O + two disacharide linked murein units, pentapeptide crosslinked tetrapeptide (A2pm->D-ala) (middle of chain) <-> Ala-Ala + two disacharide linked murein units, tripeptide crosslinked tetrapeptide (A2pm->D-ala) (middle of chain) in the cytosol. murein L,D-carboxypeptidase (murein5px4p) (periplasm) (EC 3.4.17.13), no gene assigned.
- H2O + two linked disacharide pentapeptide murein units (uncrosslinked, middle of chain) <-> Ala-Ala + two linked disacharide pentapeptide and tripeptide murein units (uncrosslinked, middle of chain) in the cytosol. murein L,D-carboxypeptidase (murein5p5p) (periplasm) (EC 3.4.17.13), no gene assigned.
- H2O + two disacharide linked murein units, pentapeptide corsslinked tripeptide (A2pm->A2pm) (middle of chain) <-> Ala-Ala + two disacharide linked murein units, tripeptide crosslinked tripeptide (A2pm->A2pm) (middle of chain) in the cytosol. murein L,D-carboxypeptidase (murein5px3p) (periplasm) (EC 3.4.17.13), no gene assigned.
- H2O + dIMP -> Phosphate + H+ + Deoxyinosine in the cytosol. 5'-nucleotidase (dIMP) (EC 3.1.3.5), no gene assigned.
- H2O + GTP -> H+ + Guanosine + Triphosphate in the cytosol. Nucleoside triphosphate tripolyhydrolase (EC 3.1.5.1), no gene assigned.
- H2O + Phosphatidylglycerol didodecanoyl -> H+ + ddca + 2-Acyl-sn-glycero-3-phosphoglycerol dodecanoyl in the cytosol. Phospholipase A1 (phosphatidylglycerol, n-C12:0) (periplasm) (EC 3.1.1.32), no gene assigned.
- H2O + 2-Acyl-sn-glycero-3-phosphoglycerol dodecanoyl -> H+ + ddca + Glycerophosphoglycerol in the cytosol. Lysophospholipase L2 (2-acylglycerophosphoglycerol, n-C12:0) (EC 3.1.1.5), no gene assigned.
- H2O + Glycerophosphoglycerol -> Glycerol-3-phosphate + Glycerol in the cytosol. Glycerophosphodiester phosphodiesterase (Glycerophosphoglycerol) (EC 3.1.4.46), no gene assigned.
- H2O + Phosphatidylglycerol ditetradecanoyl -> H+ + Myristic acid + 2-Acyl-sn-glycero-3-phosphoglycerol tetradecanoyl in the cytosol. Phospholipase A1 (phosphatidylglycerol, n-C14:0) (periplasm) (EC 3.1.1.32), no gene assigned.
- H2O + 2-Acyl-sn-glycero-3-phosphoglycerol tetradecanoyl -> H+ + Glycerophosphoglycerol + Myristic acid in the cytosol. Lysophospholipase L2 (2-acylglycerophosphoglycerol, n-C14:0) (EC 3.1.1.5), no gene assigned.
- H2O + Phosphatidylglycerol ditetradec-7-enoyl -> H+ + tetradecenoate + 2-Acyl-sn-glycero-3-phosphoglycerol tetradec-7-enoyl in the cytosol. Phospholipase A1 (phosphatidylglycerol, n-C14:1) (periplasm) (EC 3.1.1.32), no gene assigned.
- H2O + 2-Acyl-sn-glycero-3-phosphoglycerol tetradec-7-enoyl -> H+ + Glycerophosphoglycerol + tetradecenoate in the cytosol. Lysophospholipase L2 (2-acylglycerophosphoglycerol, n-C14:1) (EC 3.1.1.5), no gene assigned.
- H2O + Phosphatidylglycerol dihexadecanoyl -> H+ + Palmitate + 2-Acyl-sn-glycero-3-phosphoglycerol hexadecanoyl in the cytosol. Phospholipase A1 (phosphatidylglycerol, n-C16:0) (periplasm) (EC 3.1.1.32), no gene assigned.
- H2O + 2-Acyl-sn-glycero-3-phosphoglycerol hexadecanoyl -> H+ + Palmitate + Glycerophosphoglycerol in the cytosol. Lysophospholipase L2 (2-acylglycerophosphoglycerol, n-C16:0) (EC 3.1.1.5), no gene assigned.
- H2O + Phosphatidylglycerol dihexadec-9-enoyl -> H+ + hexadecenoate + 2-Acyl-sn-glycero-3-phosphoglycerol hexadec-9-enoyl in the cytosol. Phospholipase A1 (phosphatidylglycerol, n-C16:1) (periplasm) (EC 3.1.1.32), no gene assigned.
- H2O + 2-Acyl-sn-glycero-3-phosphoglycerol hexadec-9-enoyl -> H+ + Glycerophosphoglycerol + hexadecenoate in the cytosol. Lysophospholipase L2 (2-acylglycerophosphoglycerol, n-C16:1) (EC 3.1.1.5), no gene assigned.
- H2O + Phosphatidylglycerol dioctadecanoyl -> H+ + ocdca + 2-Acyl-sn-glycero-3-phosphoglycerol octadecanoyl in the cytosol. Phospholipase A1 (phosphatidylglycerol, n-C18:0) (periplasm) (EC 3.1.1.32), no gene assigned.
- H2O + 2-Acyl-sn-glycero-3-phosphoglycerol octadecanoyl -> H+ + ocdca + Glycerophosphoglycerol in the cytosol. Lysophospholipase L2 (2-acylglycerophosphoglycerol, n-C18:0) (EC 3.1.1.5), no gene assigned.
- H2O + Phosphatidylglycerol dioctadec-11-enoyl -> H+ + octadecenoate + 2-Acyl-sn-glycero-3-phosphoglycerol octadec-11-enoyl in the cytosol. Phospholipase A1 (phosphatidylglycerol, n-C18:1) (periplasm) (EC 3.1.1.32), no gene assigned.
- H2O + 2-Acyl-sn-glycero-3-phosphoglycerol octadec-11-enoyl -> H+ + Glycerophosphoglycerol + octadecenoate in the cytosol. Lysophospholipase L2 (2-acylglycerophosphoglycerol, n-C18:1) (EC 3.1.1.5), no gene assigned.
- H2O + Phosphatidylglycerol didodecanoyl -> H+ + ddca + 1-Acyl-sn-glycero-3-phosphoglycerol dodecanoyl in the cytosol. Phospholipase A2 (phosphatidylglycerol, n-C12:0) (periplasm) (EC 3.1.1.4), no gene assigned.
- H2O + 1-Acyl-sn-glycero-3-phosphoglycerol dodecanoyl -> H+ + ddca + Glycerophosphoglycerol in the cytosol. Lysophospholipase L1 (2-acylglycerophosphoglycerol, n-C12:0) (periplasm) (EC 3.1.1.5), no gene assigned.
- H2O + Phosphatidylglycerol ditetradecanoyl -> H+ + Myristic acid + 1-Acyl-sn-glycero-3-phosphoglycerol tetradecanoyl in the cytosol. Phospholipase A2 (phosphatidylglycerol, n-C14:0) (periplasm) (EC 3.1.1.4), no gene assigned.
- H2O + 1-Acyl-sn-glycero-3-phosphoglycerol tetradecanoyl -> H+ + Glycerophosphoglycerol + Myristic acid in the cytosol. Lysophospholipase L1 (2-acylglycerophosphoglycerol, n-C14:0) (periplasm) (EC 3.1.1.5), no gene assigned.
- H2O + Phosphatidylglycerol ditetradec-7-enoyl -> H+ + tetradecenoate + 1-Acyl-sn-glycero-3-phosphoglycerol tetradec-7-enoyl in the cytosol. Phospholipase A2 (phosphatidylglycerol, n-C14:1) (periplasm) (EC 3.1.1.4), no gene assigned.
- H2O + 1-Acyl-sn-glycero-3-phosphoglycerol tetradec-7-enoyl -> H+ + Glycerophosphoglycerol + tetradecenoate in the cytosol. Lysophospholipase L1 (2-acylglycerophosphoglycerol, n-C14:1) (periplasm) (EC 3.1.1.5), no gene assigned.
- H2O + Phosphatidylglycerol dihexadecanoyl -> H+ + Palmitate + 1-Acyl-sn-glycero-3-phosphoglycerol hexadecanoyl in the cytosol. Phospholipase A2 (phosphatidylglycerol, n-C16:0) (periplasm) (EC 3.1.1.4), no gene assigned.
- H2O + 1-Acyl-sn-glycero-3-phosphoglycerol hexadecanoyl -> H+ + Palmitate + Glycerophosphoglycerol in the cytosol. Lysophospholipase L1 (2-acylglycerophosphoglycerol, n-C16:0) (periplasm) (EC 3.1.1.5), no gene assigned.
- H2O + Phosphatidylglycerol dihexadec-9-enoyl -> H+ + hexadecenoate + 1-Acyl-sn-glycero-3-phosphoglycerol hexadec-9-enoyl in the cytosol. Phospholipase A2 (phosphatidylglycerol, n-C16:1) (periplasm) (EC 3.1.1.4), no gene assigned.
- H2O + 1-Acyl-sn-glycero-3-phosphoglycerol hexadec-9-enoyl -> H+ + Glycerophosphoglycerol + hexadecenoate in the cytosol. Lysophospholipase L1 (2-acylglycerophosphoglycerol, n-C16:1) (periplasm) (EC 3.1.1.5), no gene assigned.
- H2O + Phosphatidylglycerol dioctadecanoyl -> H+ + ocdca + 1-Acyl-sn-glycero-3-phosphoglycerol octadecanoyl in the cytosol. Phospholipase A2 (phosphatidylglycerol, n-C18:0) (periplasm) (EC 3.1.1.4), no gene assigned.
- H2O + 1-Acyl-sn-glycero-3-phosphoglycerol octadecanoyl -> H+ + ocdca + Glycerophosphoglycerol in the cytosol. Lysophospholipase L1 (2-acylglycerophosphoglycerol, n-C18:0) (periplasm) (EC 3.1.1.5), no gene assigned.
- H2O + Phosphatidylglycerol dioctadec-11-enoyl -> H+ + octadecenoate + 1-Acyl-sn-glycero-3-phosphoglycerol octadec-11-enoyl in the cytosol. Phospholipase A2 (phosphatidylglycerol, n-C18:1) (periplasm) (EC 3.1.1.4), no gene assigned.
- H2O + 1-Acyl-sn-glycero-3-phosphoglycerol octadec-11-enoyl -> H+ + Glycerophosphoglycerol + octadecenoate in the cytosol. Lysophospholipase L1 (2-acylglycerophosphoglycerol, n-C18:1) (periplasm) (EC 3.1.1.5), no gene assigned.
- H2O + UDP-N-acetylglucosamine -> UMP + N-Acetyl-D-glucosamine1-phosphate in the cytosol. UDP-N-acetyl-D-glucosamine pyrophosphohydrolase (periplasm) (EC 3.6.1.45), no gene assigned.
- H2O + UDP-galactose -> UMP + D-Galactose 1-phosphate in the cytosol. UDPgalactose pyrophosphohydrolase (EC 3.6.1.45), no gene assigned.
- H2O + UDPglucuronate -> UMP + D-Glucuronate 1-phosphate in the cytosol. UDP-D-glucuronate pyrophosphohydrolase (periplasm) (EC 3.6.1.45), no gene assigned.
- Amylose <-> Glycogen in the cytosol. 1,4-alpha-glucan branching enzyme (EC 2.4.1.18), no gene assigned.
- Phosphate + H+ + Glycogen <-> Glucose-1-phosphate + glycogen(n-1) in the cytosol. cpd00155 phosphorylase (EC 2.4.1.1), no gene assigned.
- Phosphate + H+ + branching glycogen <-> Glucose-1-phosphate + glycogen(n-1)branch in the cytosol. glycogen phosphorylase (EC 2.4.1.1), no gene assigned.
- ADPglucose + glycogen(n-1) <-> ADP + Glycogen in the cytosol. glycogen synthase (ADPGlc) (EC 2.4.1.21), no gene assigned.
- Glycogen <-> branching glycogen in the cytosol. 1,4-alpha-glucan branching enzyme (glycogen -> bglycogen) (EC 2.4.1.18), no gene assigned.
- UDP-glucose + glycogen(n-1) <-> UDP + Glycogen in the cytosol. glycogen synthase (UDPGlc) (EC 2.4.1.11), no gene assigned.
- NADH + L-Glutamyl 5-phosphate <-> NAD + Phosphate + L-Glutamate5-semialdehyde in the cytosol. glutamate-5-semialdehyde dehydrogenase (EC 1.2.1.41), no gene assigned.
- ATP + CoA + H+ + hexacosanoate -> PPi + AMP + Hexacosanoyl-CoA in the cytosol. fatty-acid--CoA ligase (n-C26:0), peroxisomal (EC 6.2.1.3), no gene assigned.
- ATP + CoA + H+ + tetracosanoate -> PPi + AMP + Lignoceroyl-CoA in the cytosol. fatty-acid--CoA ligase (n-C24:0), peroxisomal (EC 6.2.1.3), no gene assigned.
- H2O + Octadecynoyl-ACP -> H+ + ACP + octadecynoate in the cytosol. fatty-acyl-ACP hydrolase (EC 3.1.2.14), no gene assigned.
- ATP + CoA + H+ + octadecynoate -> PPi + AMP + Octadecynoyl-CoA in the cytosol. fatty-acid--CoA ligase (octadecynoate) (EC 6.2.1.3), no gene assigned.
- S + Dethiobiotin -> 2 H+ + BIOT in the cytosol. biotin synthase (EC 2.8.1.6), no gene assigned.
- GDP + GTP <-> Phosphate + H+ + GppppG in the cytosol. ATP adenylyltransferase (EC 2.7.7.53), no gene assigned.
- Phosphate + H+ + P1-(5'-adenosyl),P4-(5'-guanosyl) tetraphosphate -> ADP + GTP in the cytosol. ATP adenylyltransferase (EC 2.7.7.53), no gene assigned.
- CTP + Mevalonic acid -> CDP + 5-phosphomevalonate in the cytosol. mevalonate kinase (ctp) (EC 2.7.1.36), no gene assigned.
- AIR -> Phosphate + Glycolaldehyde + Toxopyrimidine in the cytosol. 4-amino-5-hydroxymethyl-2-methylpyrimidine synthetase, no gene assigned.
- S-Adenosyl-L-methionine + Cytosine -> S-Adenosyl-homocysteine + H+ + 5-Methylcytosine in the cytosol. cytosine 5-methyltransferase (EC 2.1.1.37), no gene assigned.
- Starch <-> Dextrin in the cytosol. alpha-amylase (EC 3.2.1.1), no gene assigned.
- ATP + CoA + Fatty acid (Iso-C16:1) -> PPi + AMP + Iso-C16:1 CoA in the cytosol. fatty-acid--CoA ligase (Iso-C16:1) (EC 6.2.1.3), no gene assigned.
- ATP + CoA + Fatty acid (Anteiso-C17:1) -> PPi + AMP + Anteiso-C17:1 CoA in the cytosol. fatty-acid--CoA ligase (anteiso-C17:1) (EC 6.2.1.3), no gene assigned.
- ATP + CoA + Fatty acid (Iso-C17:1) -> PPi + AMP + Iso-C17:1 CoA in the cytosol. fatty-acid--CoA ligase (Iso-C17:1) (EC 6.2.1.3), no gene assigned.
- H2O + CMP + H+ -> NH3 + UMP in the cytosol. dCMP deaminase (CMP) (EC 3.5.4.12), no gene assigned.
- NAD + GTP -> NADP + GDP in the cytosol. NAD kinase (GTP) (EC 2.7.1.23), no gene assigned.
- NAD + dGTP -> NADP + dGDP in the cytosol. NAD kinase (dGTP) (EC 2.7.1.23), no gene assigned.
- H+ + 3-Phosphoglycerate + dGTP <-> 1,3-Bisphospho-D-glycerate + dGDP in the cytosol. rxn90002 (EC 2.7.2.3), no gene assigned.
- H+ + dATP + 3-Phosphoglycerate <-> dADP + 1,3-Bisphospho-D-glycerate in the cytosol. rxn90003 (EC 2.7.2.3), no gene assigned.
- NAD + TTP -> NADP + dTDP in the cytosol. NAD kinase (dTTP) (EC 2.7.1.23), no gene assigned.
- H2O + ATP + Cbl <-> Phosphate + PPi + Calomide in the cytosol. cob(I)alamin adenosyltransferase (EC 2.5.1.17), no gene assigned.
- 45 CDPglycerol + N-Acetyl-beta-D-mannosaminyl-1,4-N-acetyl-D- glucosaminyldiphosphoundecaprenol -> 45 CMP + Prenol-45n teichoic acid in the cytosol. CDP-glycerol:poly(glycerophosphate) glycerophosphotransferase (EC 2.7.8.12), no gene assigned.
- 45 UDP-glucose + Prenol-45n teichoic acid -> 45 UDP + Prenol-45n teichoic acid-glucose substituted in the cytosol. Poly(glycerol-phosphate) alpha-glucosyltransferase (EC 2.4.1.52), no gene assigned.
- CO2 + Diisoheptadecanoylphosphatidylethanolamine -> 2 H+ + Diisoheptadecanoylphosphatidylserine in the cytosol. isoheptadecanoyl-phosphatidylserine decarboxylase (EC 4.1.1.65), no gene assigned.
- CO2 + Dianteisoheptadecanoylphosphatidylethanolamine -> 2 H+ + Dianteisoheptadecanoylphosphatidylserine in the cytosol. anteisoheptadecanoyl-phosphatidylserine decarboxylase (EC 4.1.1.65), no gene assigned.
- CO2 + Diisotetradecanoylphosphatidylethanolamine -> 2 H+ + Diisotetradecanoylphosphatidylserine in the cytosol. isotetradecanoyl-phosphatidylserine decarboxylase (EC 4.1.1.65), no gene assigned.
- CO2 + Diisopentadecanoylphosphatidylethanolamine -> 2 H+ + Diisopentadecanoylphosphatidylserine in the cytosol. isopentadecanoyl-phosphatidylserine decarboxylase (EC 4.1.1.65), no gene assigned.
- CO2 + Dianteisopentadecanoylphosphatidylethanolamine -> 2 H+ + Dianteisopentadecanoylphosphatidylserine in the cytosol. anteisopentadecanoyl-phosphatidylserine decarboxylase (EC 4.1.1.65), no gene assigned.
- CO2 + Diisohexadecanoylphosphatidylethanolamine -> 2 H+ + Diisohexadecanoylphosphatidylserine in the cytosol. isohexadecanoyl-phosphatidylserine decarboxylase (EC 4.1.1.65), no gene assigned.
- ATP + 1,2-Diisoheptadecanoyl-sn-glycerol -> ADP + 1,2-diisoheptadecanoyl-sn-glycerol 3-phosphate in the cytosol. isoheptadecanoyl-Diacylglycerol kinase (EC 2.7.1.107), no gene assigned.
- ATP + 1,2-Dianteisoheptadecanoyl-sn-glycerol -> ADP + 1,2-dianteisoheptadecanoyl-sn-glycerol 3-phosphate in the cytosol. anteisoheptadecanoyl-Diacylglycerol kinase (EC 2.7.1.107), no gene assigned.
- ATP + 1,2-Diisotetradecanoyl-sn-glycerol -> ADP + 1,2-diisotetradecanoyl-sn-glycerol 3-phosphate in the cytosol. isotetradecanoyl-Diacylglycerol kinase (EC 2.7.1.107), no gene assigned.
- ATP + 1,2-Diisopentadecanoyl-sn-glycerol -> ADP + 1,2-diisopentadecanoyl-sn-glycerol 3-phosphate in the cytosol. isopentadecanoyl-Diacylglycerol kinase (EC 2.7.1.107), no gene assigned.
- ATP + 1,2-Dianteisopentadecanoyl-sn-glycerol -> ADP + 1,2-dianteisopentadecanoyl-sn-glycerol 3-phosphate in the cytosol. anteisopentadecanoyl-Diacylglycerol kinase (EC 2.7.1.107), no gene assigned.
- ATP + 1,2-Diisohexadecanoyl-sn-glycerol -> ADP + 1,2-diisohexadecanoyl-sn-glycerol 3-phosphate in the cytosol. isohexadecanoyl-Diacylglycerol kinase (EC 2.7.1.107), no gene assigned.
- 24 CDPglycerol + Diglucosyl-1,2 dipalmitoylglycerol -> 24 CMP + Palmitoyllipoteichoic acid (n=24), linked, unsubstituted in the cytosol. palmitoyl-lipoteichoic acid synthesis (n=24), linked, unsubstituted (EC 2.7.8.12), no gene assigned.
- 24 UDP-glucose + Palmitoyllipoteichoic acid (n=24), linked, unsubstituted -> 24 UDP + Palmitoyllipoteichoic acid (n=24), linked, glucose substituted in the cytosol. palmitoyl-lipoteichoic acid synthesis (n=24), linked, glucose substituted (EC 2.4.1.52), no gene assigned.
- 24 CDPglycerol + Diglucosyl-1,2 dimyristoylglycerol -> 24 CMP + Myristoyllipoteichoic acid (n=24), linked, unsubstituted in the cytosol. myristoyl-lipoteichoic acid synthesis (n=24), linked, unsubstituted (EC 2.7.8.12), no gene assigned.
- 24 UDP-glucose + Myristoyllipoteichoic acid (n=24), linked, unsubstituted -> 24 UDP + Myristoyllipoteichoic acid (n=24), linked, glucose substituted in the cytosol. myristoyl-lipoteichoic acid synthesis (n=24), linked, glucose substituted (EC 2.4.1.52), no gene assigned.
- 24 CDPglycerol + Diglucosyl-1,2 distearoylglycerol -> 24 CMP + Stearoyllipoteichoic acid (n=24), linked, unsubstituted in the cytosol. stearoyl-lipoteichoic acid synthesis (n=24), linked, unsubstituted (EC 2.7.8.12), no gene assigned.
- 24 UDP-glucose + Stearoyllipoteichoic acid (n=24), linked, unsubstituted -> 24 UDP + Stearoyllipoteichoic acid (n=24), linked, glucose substituted in the cytosol. stearoyl-lipoteichoic acid synthesis (n=24), linked, glucose substituted (EC 2.4.1.52), no gene assigned.
- 24 CDPglycerol + Diglucosyl-1,2 diisoheptadecanoylglycerol -> 24 CMP + Isoheptadecanoyllipoteichoic acid (n=24), linked, unsubstituted in the cytosol. isoheptadecanoyl-lipoteichoic acid synthesis (n=24), linked, unsubstituted (EC 2.7.8.12), no gene assigned.
- 24 UDP-glucose + Isoheptadecanoyllipoteichoic acid (n=24), linked, unsubstituted -> 24 UDP + Isoheptadecanoyllipoteichoic acid (n=24), linked, glucose substituted in the cytosol. isoheptadecanoyl-lipoteichoic acid synthesis (n=24), linked, glucose substituted (EC 2.4.1.52), no gene assigned.
- 24 CDPglycerol + Diglucosyl-1,2 dianteisoheptadecanoylglycerol -> 24 CMP + Anteisoheptadecanoyllipoteichoic acid (n=24), linked, unsubstituted in the cytosol. anteisoheptadecanoyl-lipoteichoic acid synthesis (n=24), linked, unsubstituted (EC 2.7.8.12), no gene assigned.
- 24 UDP-glucose + Anteisoheptadecanoyllipoteichoic acid (n=24), linked, unsubstituted -> 24 UDP + Anteisoheptadecanoyllipoteichoic acid (n=24), linked, glucose substituted in the cytosol. anteisoheptadecanoyl-lipoteichoic acid synthesis (n=24), linked, glucose substituted (EC 2.4.1.52), no gene assigned.
- 24 CDPglycerol + Diglucosyl-1,2 diisotetradecanoylglycerol -> 24 CMP + Isotetradecanoyllipoteichoic acid (n=24), linked, unsubstituted in the cytosol. isotetradecanoyl-lipoteichoic acid synthesis (n=24), linked, unsubstituted (EC 2.7.8.12), no gene assigned.
- 24 UDP-glucose + Isotetradecanoyllipoteichoic acid (n=24), linked, unsubstituted -> 24 UDP + Isotetradecanoyllipoteichoic acid (n=24), linked, glucose substituted in the cytosol. isotetradecanoyl-lipoteichoic acid synthesis (n=24), linked, glucose substituted (EC 2.4.1.52), no gene assigned.
- 24 CDPglycerol + Diglucosyl-1,2 diisopentadecanoylglycerol -> 24 CMP + Isopentadecanoyllipoteichoic acid (n=24), linked, unsubstituted in the cytosol. isopentadecanoyl-lipoteichoic acid synthesis (n=24), linked, unsubstituted (EC 2.7.8.12), no gene assigned.
- 24 UDP-glucose + Isopentadecanoyllipoteichoic acid (n=24), linked, unsubstituted -> 24 UDP + Isopentadecanoyllipoteichoic acid (n=24), linked, glucose substituted in the cytosol. isopentadecanoyl-lipoteichoic acid synthesis (n=24), linked, glucose substituted (EC 2.4.1.52), no gene assigned.
- 24 CDPglycerol + Diglucosyl-1,2 dianteisopentadecanoylglycerol -> 24 CMP + Anteisopentadecanoyllipoteichoic acid (n=24), linked, unsubstituted in the cytosol. anteisopentadecanoyl-lipoteichoic acid synthesis (n=24), linked, unsubstituted (EC 2.7.8.12), no gene assigned.
- 24 UDP-glucose + Anteisopentadecanoyllipoteichoic acid (n=24), linked, unsubstituted -> 24 UDP + Anteisopentadecanoyllipoteichoic acid (n=24), linked, glucose substituted in the cytosol. anteisopentadecanoyl-lipoteichoic acid synthesis (n=24), linked, glucose substituted (EC 2.4.1.52), no gene assigned.
- 24 CDPglycerol + Diglucosyl-1,2 diisohexadecanoylglycerol -> 24 CMP + Isohexadecanoyllipoteichoic acid (n=24), linked, unsubstituted in the cytosol. isohexadecanoyl-lipoteichoic acid synthesis (n=24), linked, unsubstituted (EC 2.7.8.12), no gene assigned.
- 24 UDP-glucose + Isohexadecanoyllipoteichoic acid (n=24), linked, unsubstituted -> 24 UDP + Isohexadecanoyllipoteichoic acid (n=24), linked, glucose substituted in the cytosol. isohexadecanoyl-lipoteichoic acid synthesis (n=24), linked, glucose substituted (EC 2.4.1.52), no gene assigned.
- ATP + CoA + H+ + fa1 -> PPi + AMP + Iso-C14:0 CoA in the cytosol. fatty-acid--CoA ligase (Iso-C14:0) (EC 6.2.1.3), no gene assigned.
- ATP + CoA + H+ + fa4 -> PPi + AMP + Anteiso-C15:0 CoA in the cytosol. fatty-acid--CoA ligase (anteiso-C15:0) (EC 6.2.1.3), no gene assigned.
- ATP + CoA + H+ + fa3 -> PPi + AMP + Iso-C15:0 CoA in the cytosol. fatty-acid--CoA ligase (Iso-C15:0) (EC 6.2.1.3), no gene assigned.
- ATP + CoA + H+ + fa6 -> PPi + AMP + Iso-C16:0 CoA in the cytosol. fatty-acid--CoA ligase (Iso-C16:0) (EC 6.2.1.3), no gene assigned.
- ATP + CoA + H+ + fa12 -> PPi + AMP + Anteiso-C17:0 CoA in the cytosol. fatty-acid--CoA ligase (anteiso-C17:0) (EC 6.2.1.3), no gene assigned.
- ATP + CoA + H+ + fa11 -> PPi + AMP + Iso-C17:0 CoA in the cytosol. fatty-acid--CoA ligase (Iso-C17:0) (EC 6.2.1.3), no gene assigned.
- S-Adenosyl-L-methionine + tRNA guanine -> S-Adenosyl-homocysteine + H+ + tRNA containing N1-methylguanine in the cytosol. S-Adenosyl-L-methionine:tRNA (guanine-N1-)-methyltransferase (EC 2.1.1.31), no gene assigned.
- S-Adenosyl-L-methionine + tRNA guanine -> S-Adenosyl-homocysteine + tRNA containing N7-methylguanine in the cytosol. S-Adenosyl-L-methionine:tRNA (guanine-N7-)-methyltransferase (EC 2.1.1.33), no gene assigned.
- S-Adenosyl-L-methionine + tRNA guanine -> S-Adenosyl-homocysteine + H+ + tRNA containing 2'-O-methylguanosine in the cytosol. S-Adenosyl-L-methionine:tRNA (guanosine-2'-O-)-methyltransferase (EC 2.1.1.34), no gene assigned.
- H2O + Penicillin G -> H+ + Benzylpenicilloic acid in the cytosol. rxn11599 (EC 3.5.2.6), no gene assigned.
- NAD + 4-(Phosphonooxy)-threonine <-> NADH + CO2 + 3-Amino-2-oxopropyl phosphate in the cytosol. 4-(phosphonooxy)threonine:NAD oxidoreductase (EC 1.1.1.262), no gene assigned.
- H2O + Plasmenylcholine -> Carboxylic acid + H+ + 1-Alkenylglycerophosphocholine in the cytosol. Plasmenylcholine 2-acylhydrolase (EC 3.1.1.4), no gene assigned.
- Fe2+ + Protoporphyrin <-> Heme + 2 H+ in the cytosol. ferrochelatase, no gene assigned.
- PPi + AICAR <-> PRPP + C04051 in the cytosol. adenine phosphoribosyltransferase (EC 2.4.2.7), no gene assigned.
- H2O + Crotonyl-CoA <-> 3-Hydroxybutyryl-CoA in the cytosol. 3-Hydroxybutyryl-CoA-hydratase, no gene assigned.
- NAD + 3-Hydroxybutyryl-CoA <-> NADH + H+ + Acetoacetyl-CoA in the cytosol. 3-Hydroxybutyryl-CoA-reductase, no gene assigned.
- NADP + H+ + ferrodoxin (reduced form 4:2) <-> NADPH + ferrodoxin (oxidized form 4:2) in the cytosol. ferredoxin-NADP reductase (EC 1.18.1.2), no gene assigned.
- D-Lactate + Menaquinone 7 -> Pyruvate + mql7 in the cytosol. D-lactate dehydrogenase (EC 1.1.2.4), no gene assigned.
- D-Lactate + methylmenaquinone 7 -> Pyruvate + methymenaquinol 7 in the cytosol. D-lactate dehydrogenase (EC 1.1.2.4), no gene assigned.
- L-Proline + Ubiquinone-8 -> H+ + 1-Pyrroline-5-carboxylate + Ubiquinol-8 in the cytosol. proline oxidase (EC 1.5.1.2), no gene assigned.
- 2 Undecaprenyl-diphospho-N-acetylmuramoyl--N-acetylglucosamine-L-ala-D-glu-meso-2-6-diaminopimeloyl-D-ala-D-ala -> 2 H+ + 2 Bactoprenyl diphosphate + two linked disacharide pentapeptide murein units (uncrosslinked, middle of chain) in the cytosol. Peptidoglycan subunit synthesis, no gene assigned.
- ATP + tRNA uridine + C15812 <-> PPi + AMP + C15811 + tRNA containing s2U in the cytosol. [enzyme]-S-sulfanylcysteine:tRNA-uridine sulfurtransferase(ATP-hydrolysing) (EC 2.8.1.4), no gene assigned.
- NADPH + H+ + flavodoxin (oxidized) <-> NADP + flavodoxin (reduced) in the cytosol. flavodoxin reductase (NADPH) (EC 1.18.1.2), no gene assigned.
- ATP + flavodoxin (reduced) <-> H2O + dATP + flavodoxin (oxidized) in the cytosol. ribonucleoside-triphosphate reductase (ATP) (flavodoxin), no gene assigned.
- CTP + flavodoxin (reduced) <-> H2O + dCTP + flavodoxin (oxidized) in the cytosol. ribonucleoside-triphosphate reductase (CTP) (flavodoxin), no gene assigned.